Phytoene biosynthesis in Arthrobacter crystallopoietes BAB-32

Class: Carotenoid biosynthesis. Proteins placed by automatic annotation (unreviewed entries).

Other members. Genes: D477_019026 (N1V334)
